Pyrimidine salvage in Actinomyces naeslundii FDAARGOS 1037

Genome GCF_016127855.1 (Actinomycetota); 8 of 11 orthologous groups present.

- Cdd, Cytidine deaminase (COG0295; EC 3.5.4.5): I6H94_RS09845 (WP_003779555.1, 132 aa), I6H94_RS12140 (WP_043539095.1, 145 aa)
  (1) cytidine + H2O + H(+) = uridine + NH4(+). (2) 2'-deoxycytidine + H2O + H(+) = 2'-deoxyuridine + NH4(+)
- Upp, Uracil phosphoribosyltransferase (COG0035; EC 2.4.2.9): I6H94_RS05905 (WP_003781411.1, 212 aa)
  UMP + diphosphate = 5-phospho-alpha-D-ribose 1-diphosphate + uracil
- PyrR, Uracil phosphoribosyltransferase (COG2065; EC 2.4.2.9): I6H94_RS09155 (WP_003782173.1, 226 aa)
  UMP + diphosphate = 5-phospho-alpha-D-ribose 1-diphosphate + uracil
- Udk, Uridine kinase (COG0572; EC 2.7.1.48): I6H94_RS09460 (WP_003784870.1, 243 aa)
  (1) uridine + ATP = UMP + ADP + H(+). (2) cytidine + ATP = CMP + ADP + H(+)
- DeoA, Thymidine phosphorylase (COG0213; EC 2.4.2.4): I6H94_RS12135 (WP_003782018.1, 448 aa)
  thymidine + phosphate = 2-deoxy-alpha-D-ribose 1-phosphate + thymine
- NrdB, Ribonucleotide reductase beta subunit (COG0208; EC 1.17.4.1): I6H94_RS06435 (WP_003783772.1, 324 aa)
  a 2'-deoxyribonucleoside 5'-diphosphate + [thioredoxin]-disulfide + H2O = a ribonucleoside 5'-diphosphate + [thioredoxin]-dithiol
- NrdA, Ribonucleotide reductase alpha subunit (COG0209; EC 1.17.4.1): I6H94_RS06490 (WP_003783539.1, 718 aa)
  a 2'-deoxyribonucleoside 5'-diphosphate + [thioredoxin]-disulfide + H2O = a ribonucleoside 5'-diphosphate + [thioredoxin]-dithiol
- Tdk, Thymidine kinase (COG1435; EC 2.7.1.21): I6H94_RS10065 (WP_003785548.1, 215 aa)
  thymidine + ATP = dTMP + ADP + H(+)
Not found in this genome: SsnA (COG0402), Udp (COG2820), URH1 (COG1957)
